# Taurine and hypotaurine metabolism - Pandoraea vervacti
KEGG pathway pve00430
Organism: Pandoraea vervacti (Prokaryotes > Bacteria > Betaproteobacteria > Pandoraea)
Genes are placed on KEGG's reference pathway by orthology. The organism may not use every step.
Class: Metabolism > Metabolism of other amino acids

## Reactions
Acetyl-CoA <=> Acetyl phosphate. Acetyl-CoA + Orthophosphate <=> CoA + Acetyl phosphate (R00230, EC 2.3.1.8). Catalysed by phosphate acetyltransferase: UC34_04020.
Sulfoacetaldehyde => Acetyl phosphate + Sulfite. Sulfoacetaldehyde + Orthophosphate <=> Acetyl phosphate + Sulfite (R05651, EC 2.3.3.15). Catalysed by sulfoacetaldehyde acetyltransferase: UC34_04025.
L-Glutamate => 2-Oxoglutarate. L-Glutamate + NAD+ + H2O <=> 2-Oxoglutarate + Ammonia + NADH + H+ (R00243, EC 1.4.1.2). Catalysed by glutamate dehydrogenase: UC34_16715.
Taurine => Sulfoacetaldehyde. Taurine + H2O + 2 Ferricytochrome c <=> Sulfoacetaldehyde + Ammonia + 2 Ferrocytochrome c + 2 H+ (R01685, EC 1.4.2.-). Catalysed by taurine dehydrogenase small subunit: UC34_04030; taurine dehydrogenase large subunit: UC34_04035.
Taurine => 5-L-Glutamyl-taurine. (5-L-Glutamyl)-peptide + Taurine <=> Peptide + 5-L-Glutamyl-taurine (R01687, EC 2.3.2.2). Catalysed by gamma-glutamyltranspeptidase / glutathione hydrolase: UC34_05280, UC34_05355.
L-Alanine <=> Pyruvate. L-Alanine + NAD+ + H2O <=> Pyruvate + Ammonia + NADH + H+ (R00396, EC 1.4.1.1). Catalysed by alanine dehydrogenase: UC34_08455.
